# Protein biosynthesis > organelle machinery > plastidial ribosome > small ribosomal subunit proteome > component psPSRP3

Organism: Medicago truncatula
Source: MapMan bin assignment (PLAZA 5.0)

Genes assigned to this bin (1):
- Medtr6g090520

Identifier: 17.7.2.2.23
Parent bin: Protein biosynthesis > organelle machinery > plastidial ribosome > small ribosomal subunit proteome
